Hexose metabolism in Wenyingzhuangia marina

Class: Carbohydrate metabolism. Proteins placed by automatic annotation (unreviewed entries).

Member: aldose 1-epimerase (EC 5.1.3.3). Genes: SAMN05444281_2658 (A0A1M5WUU0)
  alpha-D-glucose = beta-D-glucose [RHEA:10264]
